Organism: Formosa sediminum PS13, genome GCF_007197735.1 (Bacteroidota); 13 of 15 orthologous groups of one pathway present.

- AccA, Acetyl-CoA carboxylase alpha subunit (COG0825; EC 6.4.1.2): FNB79_RS09305 (WP_143381053.1, 317 aa)
- AccB, Biotin carboxyl carrier protein (COG0511): FNB79_RS04380 (WP_143380145.1, 161 aa)
- AccD, Acetyl-CoA carboxylase beta subunit (COG0777; EC 6.4.1.2): FNB79_RS06895 (WP_143380616.1, 285 aa)
- FabD, Malonyl CoA-acyl carrier protein transacylase (COG0331; EC 2.3.1.39): FNB79_RS02485 (WP_143379796.1, 298 aa)
- FabH, 3-oxoacyl-[acyl-carrier-protein] synthase III (COG0332; EC 2.3.1.41;EC 2.3.1.180): FNB79_RS04375 (WP_143380144.1, 331 aa), FNB79_RS07140 (WP_143380662.1, 352 aa), FNB79_RS08810 (WP_143380963.1, 336 aa)
- FabG, 3-oxoacyl-[acyl-carrier-protein] reductase (COG1028; EC 1.1.1.100): FNB79_RS00950 (WP_143379516.1, 253 aa), FNB79_RS01470 (WP_143379613.1, 260 aa), FNB79_RS03940 (WP_143380066.1, 230 aa), FNB79_RS10060 (WP_143381181.1, 263 aa), FNB79_RS10645 (WP_143381284.1, 282 aa), FNB79_RS11795 (WP_143381499.1, 248 aa), FNB79_RS13325 (WP_143381781.1, 246 aa), FNB79_RS13830 (WP_143381912.1, 248 aa), FNB79_RS14855 (WP_143382106.1, 275 aa), FNB79_RS16195 (WP_143382351.1, 264 aa)
- FabA, 3-hydroxymyristoyl/3-hydroxydecanoyl-[acyl carrier protein] dehydratase (COG0764; EC 4.2.1.59): FNB79_RS13860 (WP_143381918.1, 468 aa)
- FabI, Enoyl-[acyl-carrier-protein] reductase (COG0623; EC 1.3.1.9): FNB79_RS17005 (WP_143382502.1, 274 aa)
- FabB, 3-oxoacyl-[acyl-carrier-protein] synthase (COG0304; EC 2.3.1.41): FNB79_RS03405 (WP_143379966.1, 416 aa)
- PaaJ, Acetyl-CoA acetyltransferase (COG0183; EC 2.3.1.9): FNB79_RS09525 (WP_143381094.1, 392 aa), FNB79_RS10490 (WP_143381255.1, 396 aa)
- FadB, 3-hydroxyacyl-CoA dehydrogenase (COG1250; EC 1.1.1.35): FNB79_RS10500 (WP_143381257.1, 802 aa), FNB79_RS16945 (WP_143382492.1, 296 aa)
- CaiD, Enoyl-CoA hydratase/carnithine racemase (COG1024; EC 4.2.1.17;EC 4.2.1.149): FNB79_RS01660 (WP_143379642.1, 252 aa), FNB79_RS03470 (WP_143379978.1, 260 aa), FNB79_RS10500 (WP_143381257.1, 802 aa)
- CaiA, Acyl-CoA dehydrogenase (COG1960; EC 1.3.99.-): FNB79_RS00530 (WP_143379439.1, 388 aa), FNB79_RS01460 (WP_143379611.1, 381 aa), FNB79_RS10485 (WP_143381254.1, 602 aa)
Not found in this genome: AccC (COG0439), AcpP (COG0236)

Pathway or system: Fatty acids biosynthesis.
